A KEGG organism pathway
Organism: Geminocystis sp. NIES-3708 (Prokaryotes > Bacteria > Cyanobacteriota > Geminocystis)
Derived from the reference map by orthology, which does not show that the pathway is active here.

Genes
  GM3708_3153: dNA polymerase III alpha subunit [K02337; EC 2.7.7.7]
  GM3708_1676: amino-terminal intein-mediated trans-splice [K02337; EC 2.7.7.7]
  GM3708_2815: DNA polymerase III subunits gamma and tau [K02343; EC 2.7.7.7]
  GM3708_2492: DNA polymerase III delta prime subunit [K02341; EC 2.7.7.7]
  GM3708_2988: DNA polymerase III delta subunit [K02340; EC 2.7.7.7]
  GM3708_2712: DNA polymerase III beta subunit [K02338; EC 2.7.7.7]
  GM3708_903: replicative DNA helicase [K02314; EC 5.6.2.3]
  GM3708_3169: DNA primase [K02316; EC 2.7.7.101]
  GM3708_3510: replicative DNA helicase (DnaB) [K02316; EC 2.7.7.101]
  GM3708_2031: hypothetical protein [K03111]
  GM3708_816: single-stranded DNA-binding protein [K03111]
  GM3708_340: ribonuclease HI [K03469; EC 3.1.26.4]
  GM3708_3162: ribonuclease HII [K03470; EC 3.1.26.4]
  GM3708_531: DNA ligase [K01972; EC 6.5.1.2]

This pathway is DNA replication - Geminocystis sp. NIES-3708.
KEGG pathway gee03030
Class: Genetic Information Processing > Replication and repair
